GMP biosynthesis via salvage pathway in Neorhizobium alkalisoli

Class: Purine metabolism. Proteins placed by automatic annotation (unreviewed entries).

Sub-pathway: GMP from guanine
Step 1 of 1: hypoxanthine phosphoribosyltransferase (EC 2.4.2.8); xanthine phosphoribosyltransferase (EC 2.4.2.22). Genes: gpt (FHW37_102115, A0A561R1J6)
  GMP + diphosphate = guanine + 5-phospho-alpha-D-ribose 1-diphosphate [RHEA:25424]
  IMP + diphosphate = hypoxanthine + 5-phospho-alpha-D-ribose 1-diphosphate [RHEA:17973]
  XMP + diphosphate = xanthine + 5-phospho-alpha-D-ribose 1-diphosphate [RHEA:10800]
